A KEGG organism pathway
Organism: Tabrizicola piscis (Prokaryotes > Bacteria > Alphaproteobacteria > Tabrizicola)
Genes are placed on KEGG's reference pathway by orthology. The organism may not use every step.

Reaction sequence 1:
1) L-Serine <=> O-Acetyl-L-serine. L-Serine + Acetyl-CoA <=> O-Acetyl-L-serine + CoA (R00586, EC 2.3.1.30). Catalysed by serine O-acetyltransferase: EI545_17715, cysE (EI545_19560).
2) O-Acetyl-L-serine + Hydrogen sulfide => L-Cysteine. O-Acetyl-L-serine + Hydrogen sulfide <=> L-Cysteine + Acetate (R00897, EC 2.5.1.47). Catalysed by cysteine synthase: EI545_06260, EI545_17495.

Reaction sequence 2 (genes listed for only part of it):
1) L-Aspartate => 4-Phospho-L-aspartate. ATP + L-Aspartate <=> ADP + 4-Phospho-L-aspartate (R00480, EC 2.7.2.4). Catalysed by aspartate kinase: EI545_02670.
2) 4-Phospho-L-aspartate => L-Aspartate 4-semialdehyde. L-Aspartate 4-semialdehyde + Orthophosphate + NADP+ <=> 4-Phospho-L-aspartate + NADPH + H+ (R02291, EC 1.2.1.11). Catalysed by aspartate-semialdehyde dehydrogenase: EI545_13670.
3) L-Aspartate 4-semialdehyde <=> L-Homoserine. L-Homoserine + NAD+ <=> L-Aspartate 4-semialdehyde + NADH + H+ (R01773, EC 1.1.1.3). Catalysed by homoserine dehydrogenase: EI545_05680. Alternatively: L-Homoserine + NADP+ <=> L-Aspartate 4-semialdehyde + NADPH + H+ (R01775, EC 1.1.1.3). Catalysed by homoserine dehydrogenase: EI545_05680.
4) L-Homoserine <=> O-Succinyl-L-homoserine. Succinyl-CoA + L-Homoserine <=> CoA + O-Succinyl-L-homoserine (R01777, EC 2.3.1.46). Catalysed by homoserine O-acetyltransferase/O-succinyltransferase: EI545_20805; homoserine O-succinyltransferase/O-acetyltransferase: EI545_01885.
5) O-Succinyl-L-homoserine => L-Cystathionine. Reaction R03260. No gene is listed for this step.
6) From the product of step 3: L-Homoserine => O-Phospho-L-homoserine. Reaction R01771. No gene is listed for this step.
7) O-Phospho-L-homoserine => L-Cystathionine. Reaction R13363. No gene is listed for this step.
8) L-Cystathionine => L-Homocysteine. L-Cystathionine + H2O <=> L-Homocysteine + Ammonia + Pyruvate (R01286, EC 4.4.1.13). Catalysed by cysteine-S-conjugate beta-lyase: EI545_08420.
9) L-Homocysteine => L-Methionine. 5-Methyltetrahydrofolate + L-Homocysteine <=> Tetrahydrofolate + L-Methionine (R00946, EC 2.1.1.13). Catalysed by 5-methyltetrahydrofolate--homocysteine methyltransferase: bmt (EI545_17025), EI545_20180. Alternatively: 5-Methyltetrahydropteroyltri-L-glutamate + L-Homocysteine <=> Tetrahydropteroyltri-L-glutamate + L-Methionine (R04405, EC 2.1.1.14). Catalysed by 5-methyltetrahydropteroyltriglutamate--homocysteine methyltransferase: EI545_04890.

Reaction sequence 3 (genes listed for only part of it):
1) L-Methionine => S-Adenosyl-L-methionine. Orthophosphate + Diphosphate + S-Adenosyl-L-methionine <=> ATP + L-Methionine + H2O (R00177, EC 2.5.1.6). Catalysed by S-adenosylmethionine synthetase: EI545_06140.
2) S-Adenosyl-L-methionine => S-Adenosyl-L-homocysteine. S-Adenosyl-L-methionine + DNA cytosine <=> S-Adenosyl-L-homocysteine + 5-Methylcytosine in DNA (R04858, EC 2.1.1.37). Catalysed by DNA (cytosine-5)-methyltransferase 1: EI545_02365, EI545_05360, EI545_05375, EI545_08890.
3) S-Adenosyl-L-homocysteine => L-Homocysteine. S-Adenosyl-L-homocysteine + H2O <=> Adenosine + L-Homocysteine (R00192, EC 3.13.2.1). Catalysed by adenosylhomocysteinase: EI545_11545.
4) L-Serine + L-Homocysteine => L-Cystathionine. Reaction R01290. No gene is listed for this step.

Further reactions:
  5-Methylthio-D-ribose => S-Methyl-5-thio-D-ribose 1-phosphate. ATP + 5-Methylthio-D-ribose <=> ADP + S-Methyl-5-thio-D-ribose 1-phosphate (R04143, EC 2.7.1.100). Catalysed by 5-methylthioribose kinase: EI545_10020.
  5'-Methylthioadenosine => S-Methyl-5-thio-D-ribose 1-phosphate. 5'-Methylthioadenosine + Orthophosphate <=> Adenine + S-Methyl-5-thio-D-ribose 1-phosphate (R01402, EC 2.4.2.28). Catalysed by 5'-methylthioadenosine phosphorylase: EI545_03780; purine-nucleoside/S-methyl-5'-thioadenosine phosphorylase / adenosine deaminase: pgeF (EI545_13760).
  S-Methyl-5-thio-D-ribose 1-phosphate <=> S-Methyl-5-thio-D-ribulose 1-phosphate (R04420, EC 5.3.1.23). Catalysed by methylthioribose-1-phosphate isomerase: mtnA (EI545_10025).
  L-Cystathionine <=> L-Cysteine. L-Cystathionine + H2O <=> L-Cysteine + Ammonia + 2-Oxobutanoate (R01001, EC 4.4.1.1). Catalysed by cystathionine gamma-lyase: EI545_01470.
  Methanethiol => L-Methionine. O-Acetyl-L-homoserine + Methanethiol <=> L-Methionine + Acetate (R00651, EC 2.5.1.49). Catalysed by O-acetylhomoserine (thiol)-lyase: EI545_16460.
  S-Methyl-5-thio-D-ribulose 1-phosphate <=> S-Methyl-1-thio-D-xylulose 5-phosphate (R12718, EC 5.3.3.23). Catalysed by S-methyl-5-thioribulose 1-phosphate isomerase: EI545_09990.
  L-Homoserine => O-Acetyl-L-homoserine. Acetyl-CoA + L-Homoserine <=> CoA + O-Acetyl-L-homoserine (R01776, EC 2.3.1.31). Catalysed by homoserine O-acetyltransferase/O-succinyltransferase: EI545_20805; homoserine O-succinyltransferase/O-acetyltransferase: EI545_01885.
  O-Acetyl-L-homoserine => L-Homocysteine. O-Acetyl-L-homoserine + Hydrogen sulfide <=> L-Homocysteine + Acetate (R01287, EC 2.5.1.49). Catalysed by O-acetylhomoserine (thiol)-lyase: EI545_16460.
  O-Acetyl-L-homoserine => L-Homocysteine. O-Acetyl-L-homoserine + Thiosulfate + Thioredoxin + H+ <=> L-Homocysteine + Sulfite + Thioredoxin disulfide + Acetate (R02026). Catalysed by O-acetylhomoserine (thiol)-lyase: EI545_16460.
  2-Oxobutanoate <=> (S)-2-Aminobutanoate. (S)-2-Aminobutanoate + 2-Oxoglutarate <=> 2-Oxobutanoate + L-Glutamate (R10991, EC 2.6.1.42). Catalysed by branched-chain amino acid aminotransferase: EI545_10275, EI545_10730.
  (S)-2-Aminobutanoate => gamma-L-Glutamyl-L-2-aminobutyrate. ATP + L-Glutamate + (S)-2-Aminobutanoate <=> ADP + Orthophosphate + gamma-L-Glutamyl-L-2-aminobutyrate (R10993, EC 6.3.2.2). Catalysed by glutamate---cysteine ligase: EI545_14470.
  gamma-L-Glutamyl-L-2-aminobutyrate => Ophthalmate. ATP + gamma-L-Glutamyl-L-2-aminobutyrate + Glycine <=> ADP + Orthophosphate + Ophthalmate (R10994, EC 6.3.2.3). Catalysed by glutathione synthase: EI545_13975.
  O-Succinyl-L-homoserine => L-Homocysteine. O-Succinyl-L-homoserine + Hydrogen sulfide <=> L-Homocysteine + Succinate (R01288, EC 2.5.1.-). Catalysed by O-succinylhomoserine sulfhydrylase: metZ (EI545_02595).
  L-Cysteine <=> Pyruvate. L-Cysteine + H2O <=> Hydrogen sulfide + Pyruvate + Ammonia (R00782, EC 4.4.1.1, 4.4.1.13). Catalysed by cystathionine gamma-lyase: EI545_01470; cysteine-S-conjugate beta-lyase: EI545_08420.
  3-Sulfino-L-alanine => 3-Sulfinylpyruvate. 3-Sulfino-L-alanine + 2-Oxoglutarate <=> 3-Sulfinylpyruvate + L-Glutamate (R02619, EC 2.6.1.1). Catalysed by aspartate aminotransferase: EI545_17430; aspartate aminotransferase: EI545_09040.
  Mercaptopyruvate => 3-Mercaptolactate. 3-Mercaptolactate + NAD+ <=> Mercaptopyruvate + NADH + H+ (R03104, EC 1.1.1.27). Catalysed by L-lactate dehydrogenase: EI545_16835.
  Mercaptopyruvate => Pyruvate. Mercaptopyruvate + Thioredoxin <=> Hydrogen sulfide + Pyruvate + Thioredoxin disulfide (R03105, EC 2.8.1.2). Catalysed by thiosulfate/3-mercaptopyruvate sulfurtransferase: EI545_09035.
  L-Cysteine <=> Mercaptopyruvate. L-Cysteine + 2-Oxoglutarate <=> Mercaptopyruvate + Glutamate (R00896, EC 2.6.1.1). Catalysed by aspartate aminotransferase: EI545_17430; aspartate aminotransferase: EI545_09040.
  L-Cysteate <=> 3-Sulfopyruvate. L-Cysteate + 2-Oxoglutarate <=> 3-Sulfopyruvate + L-Glutamate (R02433, EC 2.6.1.1). Catalysed by aspartate aminotransferase: EI545_17430; aspartate aminotransferase: EI545_09040.
  L-Cysteate => HSO3- + Pyruvate. L-Cysteate + H2O <=> Pyruvate + HSO3- + Ammonia (R07634, EC 4.4.1.25). Catalysed by L-cysteate sulfo-lyase: EI545_14695.
  L-Cystine => Thiocysteine. L-Cystine + H2O <=> Pyruvate + Ammonia + Thiocysteine (R02408, EC 4.4.1.1, 4.4.1.13). Catalysed by cystathionine gamma-lyase: EI545_01470; cysteine-S-conjugate beta-lyase: EI545_08420.
  L-Serine => Dehydroalanine. L-Serine <=> Dehydroalanine + H2O (R00590, EC 4.3.1.17). Catalysed by L-serine dehydratase: EI545_17360.
  O-Phospho-L-serine <=> 3-Phosphonooxypyruvate. O-Phospho-L-serine + 2-Oxoglutarate <=> 3-Phosphonooxypyruvate + L-Glutamate (R04173, EC 2.6.1.52). Catalysed by phosphoserine aminotransferase: EI545_02980.
  3-Phosphonooxypyruvate <=> 3-Phospho-D-glycerate. 3-Phospho-D-glycerate + NAD+ <=> 3-Phosphonooxypyruvate + NADH + H+ (R01513, EC 1.1.1.95). Catalysed by D-3-phosphoglycerate dehydrogenase / 2-oxoglutarate reductase: EI545_02975, EI545_04540.
  O-Phospho-L-serine => L-Cysteine. O-Phospho-L-serine + Hydrogen sulfide <=> L-Cysteine + Orthophosphate (R07274, EC 2.5.1.47). Catalysed by cysteine synthase: EI545_06260, EI545_17495.
  L-Methionine S-oxide => L-Methionine. L-Methionine + Thioredoxin disulfide + H2O <=> L-Methionine S-oxide + Thioredoxin (R02025, EC 1.8.4.14). Catalysed by L-methionine (R)-S-oxide reductase: EI545_09905.
  (2R)-3-Sulfolactate <=> 3-Sulfopyruvate. (2R)-3-Sulfolactate + NAD+ <=> 3-Sulfopyruvate + NADH + H+ (R07136, EC 1.1.1.37). Catalysed by malate dehydrogenase: mdh (EI545_06990).
  D-Cysteate + H2O <=> Pyruvate + HSO3- + Ammonia (R13759). Catalysed by L-cysteate sulfo-lyase: EI545_14695.

Compounds on the reference map, across all species:
S-Adenosyl-L-methionine; S-Adenosyl-L-homocysteine; Pyruvate; L-Alanine; L-Aspartate; Glutathione; Sulfate; L-Serine; L-Methionine; Sulfite; L-Cysteine; 2-Oxobutanoate; L-Homocysteine; 5'-Methylthioadenosine; 3-Phospho-D-glycerate; L-Homoserine; Hydrogen sulfide; Methanethiol; L-Aspartate 4-semialdehyde; L-Cystine; L-Cysteate; 3-Sulfino-L-alanine; D-Cysteine; Mercaptopyruvate; O-Acetyl-L-serine; O-Phospho-L-serine; O-Acetyl-L-homoserine; O-Phospho-L-homoserine; O-Succinyl-L-homoserine; S-Adenosylmethioninamine; 4-Methylthio-2-oxobutanoic acid; 1-Aminocyclopropane-1-carboxylate; L-Homocystine; Thiocysteine; Dehydroalanine; L-Cystathionine; (S)-2-Aminobutanoate; L-Methionine S-oxide; 4-Phospho-L-aspartate; 5-Methylthio-D-ribose; N-Formylmethionine; 3-Phosphonooxypyruvate; S-Inosyl-L-homocysteine; S-Ribosyl-L-homocysteine; S-Methyl-5-thio-D-ribose 1-phosphate; S-Methyl-5-thio-D-ribulose 1-phosphate; Nicotianamine; Aminoacyl-L-methionine; S-Glutathionyl-L-cysteine; 3-Sulfinylpyruvate; 3-Sulfopyruvate; 3-Mercaptolactate; S-Sulfo-L-cysteine; Ethylene; 3-(Methylthio)propanoate; Sulfur dioxide; 1-Deoxy-D-xylulose 5-phosphate; HSO3-; (S)-3-Sulfolactate; (2R)-3-Sulfolactate; 1,2-Dihydroxy-5-(methylthio)pent-1-en-3-one; 2,3-Diketo-5-methylthiopentyl-1-phosphate; 2-Hydroxy-3-keto-5-methylthiopentenyl-1-phosphate; N-Acyl-L-homoserine lactone; 5'-S-Methyl-5'-thioinosine; gamma-L-Glutamyl-L-2-aminobutyrate; Ophthalmate; S-Methyl-1-thio-D-xylulose 5-phosphate

This pathway is Cysteine and methionine metabolism - Tabrizicola piscis.
KEGG pathway taw00270
Class: Metabolism > Amino acid metabolism

Cysteine and methionine are sulfur-containing amino acids. Cysteine is synthesized from serine through different pathways in different organism groups. In bacteria and plants, cysteine is converted from serine (via acetylserine) by transfer of hydrogen sulfide. In animals, methionine-derived homocysteine is used as sulfur source and its condensation product with serine (cystathionine) is converted to cysteine. Cysteine is metabolized to pyruvate in multiple routes. Methionine is an essential amino acid, which animals cannot synthesize. In bacteria and plants, methionine is synthesized from aspartate. S-Adenosylmethionine (SAM), synthesized from methionine and ATP, is a methyl group donor in many important transfer reactions including DNA methylation for regulation of gene expression. SAM may also be used to regenerate methionine in the methionine salvage pathway.

Modules complete in this genome:
  Cysteine biosynthesis, serine => cysteine (M00021)

Related pathways:
  Glycolysis / Gluconeogenesis; Alanine, aspartate and glutamate metabolism; Glycine, serine and threonine metabolism; Valine, leucine and isoleucine biosynthesis; Taurine and hypotaurine metabolism; Glutathione metabolism; Pyruvate metabolism; Propanoate metabolism; Pantothenate and CoA biosynthesis; Terpenoid backbone biosynthesis; Sulfur metabolism
